Pathway: Methane metabolism - Brevibacillus formosus
KEGG pathway bfm00680
Organism: Brevibacillus formosus (Prokaryotes > Bacteria > Bacilli > Brevibacillus)
Genes are placed on KEGG's reference pathway by orthology. The organism may not use every step.
Class: Metabolism > Energy metabolism

Methane is metabolized principally by methanotrophs and methanogens in the global carbon cycle. Methanotrophs consume methane as the only source of carbon, while methanogens produce methane as a metabolic byproduct. Methylotrophs, which are microorganisms that can obtain energy for growth by oxidizing one-carbon compounds, such as methanol and methane, are situated between methanotrophs and methanogens. Methanogens can obtain energy for growth by converting a limited number of substrates to methane under anaerobic conditions. Three types of methanogenic pathways are known: CO2 to methane, methanol to methane, and acetate to methane. Methanogens use 2-mercaptoethanesulfonate (CoM; coenzyme M) as the terminal methyl carrier in methanogenesis and have four enzymes for CoM biosynthesis. Coenzyme B-Coenzyme M heterodisulfide reductase (Hdr), requiring for the final reaction steps of methanogenic pathway, is divided into two types: cytoplasmic HdrABC in most methanogens and membrane-bound HdrED in Methanosarcina species. In methanotrophs and methyltrophs methane is oxidized to form formaldehyde, which is at the diverging point for further oxidation to CO2 for energy source and assimilation for biosynthesis. There are three pathways that convert formaldehyde to C2 or C3 compounds: serine pathway, ribulose monophosphate pathway, and xylulose monophosphate pathway. The first two pathways are found in prokaryotes and the third is found in yeast. As a special case of methylotrophs, various amines can be used as carbon sources in trimethylamine metabolism.

Formaldehyde assimilation, ribulose monophosphate pathway (module M00345, partly present)
Step 1: D-Ribulose 5-phosphate + Formaldehyde => D-arabino-Hex-3-ulose 6-phosphate. Reaction R05338. No gene is listed for this step.
Step 2: D-arabino-Hex-3-ulose 6-phosphate => D-Fructose 6-phosphate. Reaction R05339. No gene is listed for this step.
Step 3: D-Fructose 6-phosphate => D-Fructose 1,6-bisphosphate. ATP + D-Fructose 6-phosphate <=> ADP + D-Fructose 1,6-bisphosphate (R00756, EC 2.7.1.11). Catalysed by 6-phosphofructokinase 1: BP422_02050.
Step 4: D-Fructose 1,6-bisphosphate <=> D-Glyceraldehyde 3-phosphate. D-Fructose 1,6-bisphosphate <=> Glycerone phosphate + D-Glyceraldehyde 3-phosphate (R01068, EC 4.1.2.13). Catalysed by fructose-bisphosphate aldolase, class II: BP422_23120.

Further reactions
Glycine => L-Serine. 5,10-Methylenetetrahydrofolate + Glycine + H2O <=> Tetrahydrofolate + L-Serine (R00945, EC 2.1.2.1). Catalysed by glycine hydroxymethyltransferase: BP422_08925, BP422_23020.
2-Phospho-D-glycerate <=> Phosphoenolpyruvate. 2-Phospho-D-glycerate <=> Phosphoenolpyruvate + H2O (R00658, EC 4.2.1.11). Catalysed by enolase 1/2/3: BP422_22165.
Oxaloacetate => (S)-Malate. (S)-Malate + NAD+ <=> Oxaloacetate + NADH + H+ (R00342, EC 1.1.1.37). Catalysed by malate dehydrogenase: BP422_02090, BP422_23670.
(2R)-3-Sulfolactate => 3-Sulfopyruvate. (2R)-3-Sulfolactate + NAD+ <=> 3-Sulfopyruvate + NADH + H+ (R07136, EC 1.1.1.37). Catalysed by malate dehydrogenase: BP422_02090, BP422_23670.
D-Fructose 1,6-bisphosphate => D-Fructose 6-phosphate. D-Fructose 1,6-bisphosphate + H2O <=> D-Fructose 6-phosphate + Orthophosphate (R00762, EC 3.1.3.11). Catalysed by fructose-1,6-bisphosphatase II: BP422_19850, BP422_23105.
L-Serine => 5,10-Methylenetetrahydromethanopterin. L-Serine + 5,6,7,8-Tetrahydromethanopterin <=> 5,10-Methylenetetrahydromethanopterin + Glycine + H2O (R09099, EC 2.1.2.1). Catalysed by glycine hydroxymethyltransferase: BP422_08925, BP422_23020.
S-(Hydroxymethyl)glutathione => S-Formylglutathione. S-(Hydroxymethyl)glutathione + NAD+ <=> S-Formylglutathione + NADH + H+ (R06983, EC 1.1.1.284). Catalysed by S-(hydroxymethyl)glutathione dehydrogenase / alcohol dehydrogenase: BP422_29345.
Methylamine => N-Methyl-L-glutamate. Methylamine + L-Glutamate <=> Ammonia + N-Methyl-L-glutamate (R01586, EC 2.1.1.21). Catalysed by methylamine---glutamate N-methyltransferase subunit C: BP422_08225.

Compounds on the reference map, across all species
CO2; Pyruvate; Acetyl-CoA; Acetate; Oxaloacetate; Glycine; Glyoxylate; Formate; L-Serine; Formaldehyde; Phosphoenolpyruvate; L-Tyrosine; D-Fructose 6-phosphate; Tetrahydrofolate; Glycerone phosphate; D-Glyceraldehyde 3-phosphate; Methanol; 5,10-Methylenetetrahydrofolate; (S)-Malate; Hydroxypyruvate; Glycerone; 3-Phospho-D-glycerate; D-Ribulose 5-phosphate; Methylamine; Acetyl phosphate; D-Xylulose 5-phosphate; CO; D-Glycerate; 2-Oxoadipate; D-Fructose 1,6-bisphosphate; Tyramine; Dimethylamine; Trimethylamine; Sulfoacetaldehyde; 2-Phospho-D-glycerate; Methanofuran; Coenzyme F420; Formylmethanofuran; O-Phospho-L-serine; S-Formylglutathione; N-Methyl-L-glutamate; Reduced coenzyme F420; Trimethylamine N-oxide; 5,6,7,8-Tetrahydromethanopterin; 5-Formyl-5,6,7,8-tetrahydromethanopterin; Methane; 3-Phosphonooxypyruvate; Coenzyme M; 2-(Methylthio)ethanesulfonate; 5,10-Methenyltetrahydromethanopterin; L-Malyl-CoA; 5,10-Methylenetetrahydromethanopterin; 5-Methyl-5,6,7,8-tetrahydromethanopterin; Coenzyme B; 5-Amino-6-(1-D-ribitylamino)uracil; Coenzyme M 7-mercaptoheptanoylthreonine-phosphate heterodisulfide; 3-Sulfopyruvate; D-arabino-Hex-3-ulose 6-phosphate; (2R)-O-Phospho-3-sulfolactate; (2R)-3-Sulfolactate; S-(Hydroxymethyl)glutathione; (R)-(Homo)2-citrate; 2-Oxopimelate; 2-Oxosuberate; 7-Oxoheptanoic acid; 7-Mercaptoheptanoic acid; 7-Mercaptoheptanoylthreonine; (-)-threo-Iso(homo)2-citrate; (R)-(Homo)3-citrate; (-)-threo-Iso(homo)3-citrate; 5-Methyl-H4SPT; Tetrahydrosarcinapterin; Coenzyme F420-3; Coenzyme F420-1; Coenzyme F420-0; 7,8-Didemethyl-8-hydroxy-5-deazariboflavin; (2S)-Lactyl-2-diphospho-5'-guanosine; (2S)-2-Phospholactate; cis-(Homo)2-aconitate; cis-(Homo)3-aconitate; gamma-Glutamyltyramine; (5-Formylfuran-3-yl)methyl phosphate; [5-(Aminomethyl)furan-3-yl]methyl phosphate; [5-(Aminomethyl)furan-3-yl]methyl diphosphate; (4-{4-[2-(gamma-L-Glutamylamino)ethyl]phenoxymethyl}furan-2-yl)methanamine; 5-Amino-5-(4-hydroxybenzyl)-6-(D-ribitylimino)-5,6-dihydrouracil; Dehydro coenzyme F420-0; Enolpyruvoyl-2-diphospho-5'-guanosine

Related pathways
Glycolysis / Gluconeogenesis; Pentose phosphate pathway; Glycine, serine and threonine metabolism; Lysine biosynthesis; Glyoxylate and dicarboxylate metabolism; Other carbon fixation pathways; Riboflavin metabolism; Folate biosynthesis; Nitrogen metabolism; Sulfur metabolism
